One subsystem of EMBL GEMs Thermus brockianus GE 1, a genome-scale metabolic model of Thermus brockianus GE 1: 101 reactions and 14 genes.
The model file names no subsystems; reactions are grouped by the subsystem or pathway that their identifiers have in BiGG, VMH, KEGG or MetaCyc, so a group may be only a fragment of its pathway.

1. Acyl-(acyl carrier protein):phosphate acyltransferase (C12:0)
   Dodecanoyl-ACP (n-C12:0ACP) + H+ + Phosphate -> Acyl carrier protein + Dodecanoly-phosphate (n-C12:0)  (cytosol)
   Genes: WP_071676702.1

2. Acyl-phosphate:glycerol-3-phosphate acyltransferase (C12:0)
   Dodecanoly-phosphate (n-C12:0) + Glycerol 3-phosphate -> 1-dodecanoyl-sn-glycerol 3-phosphate + H+ + Phosphate  (cytosol)
   Genes: WP_071677681.1 or WP_071677954.1

3. 1-tetradecanoyl-sn-glycerol 3-phosphate O-acyltransferase (n-C12:0), EC 2.3.1.51
   1-dodecanoyl-sn-glycerol 3-phosphate + Dodecanoyl-ACP (n-C12:0ACP) -> Acyl carrier protein + 1,2-didodecanoyl-sn-glycerol 3-phosphate  (cytosol)
   Genes: WP_054392159.1 or WP_071677934.1

4. CDP-diacylglycerol synthetase (n-C12:0), EC 2.7.7.41
   CTP + H+ + 1,2-didodecanoyl-sn-glycerol 3-phosphate -> CDP-1,2-didodecanoylglycerol + Diphosphate  (cytosol)
   Genes: WP_071677901.1

5. Phosphatidylglycerol synthase (n-C12:0), EC 2.7.8.5
   CDP-1,2-didodecanoylglycerol + Glycerol 3-phosphate -> CMP + H+ + Phosphatidylglycerophosphate (didodecanoyl, n-C12:0)  (cytosol)

6. Phosphatidylglycerol phosphate phosphatase (n-C14:0), EC 3.1.3.27
   H2O + Phosphatidylglycerophosphate (didodecanoyl, n-C12:0) -> Phosphatidylglycerol (didodecanoyl, n-C12:0) + Phosphate  (cytosol)

7. Acylphosphatase (C12:0)
   Dodecanoly-phosphate (n-C12:0) + H2O -> Dodecanoate (n-C12:0) + 2 H+ + Phosphate  (cytosol)
   Genes: WP_071676516.1

8. 2-acyl-glycerophospho-ethanolamine acyltransferase (n-C12:0)
   2-Acyl-sn-glycero-3-phosphoethanolamine (n-C12:0) + ATP + Dodecanoate (n-C12:0) -> AMP + Phosphatidylethanolamine (didodecanoyl, n-C12:0) + Diphosphate  (cytosol)
   Genes: WP_071676656.1

9. Acyl-(acyl carrier protein):phosphate acyltransferase (C14:0)
   H+ + Myristoyl-ACP (n-C14:0ACP) + Phosphate -> Acyl carrier protein + Tetradecanoyl-phosphate (n-C14:0)  (cytosol)
   Genes: WP_071676702.1

10. Acyl-phosphate:glycerol-3-phosphate acyltransferase (C14:0)
   Glycerol 3-phosphate + Tetradecanoyl-phosphate (n-C14:0) -> 1-tetradecanoyl-sn-glycerol 3-phosphate + H+ + Phosphate  (cytosol)
   Genes: WP_071677681.1 or WP_071677954.1

11. 1-tetradecanoyl-sn-glycerol 3-phosphate O-acyltransferase (n-C14:0), EC 2.3.1.51
   1-tetradecanoyl-sn-glycerol 3-phosphate + Myristoyl-ACP (n-C14:0ACP) -> Acyl carrier protein + 1,2-ditetradecanoyl-sn-glycerol 3-phosphate  (cytosol)
   Genes: WP_054392159.1 or WP_071677934.1

12. CDP-diacylglycerol synthetase (n-C14:0), EC 2.7.7.41
   CTP + H+ + 1,2-ditetradecanoyl-sn-glycerol 3-phosphate -> CDP-1,2-ditetradecanoylglycerol + Diphosphate  (cytosol)
   Genes: WP_071677901.1

13. Phosphatidylglycerol synthase (n-C14:0)
   CDP-1,2-ditetradecanoylglycerol + Glycerol 3-phosphate -> CMP + H+ + Phosphatidylglycerophosphate (ditetradecanoyl, n-C14:0)  (cytosol)

14. Phosphatidylglycerol phosphate phosphatase (n-C14:0)
   H2O + Phosphatidylglycerophosphate (ditetradecanoyl, n-C14:0) -> Phosphatidylglycerol (ditetradecanoyl, n-C14:0) + Phosphate  (cytosol)

15. Acylphosphatase (C14:0)
   H2O + Tetradecanoyl-phosphate (n-C14:0) -> 2 H+ + Phosphate + Tetradecanoate (n-C14:0)  (cytosol)
   Genes: WP_071676516.1

16. 2-acyl-glycerophospho-ethanolamine acyltransferase (n-C14:0)
   2-Acyl-sn-glycero-3-phosphoethanolamine (n-C14:0) + ATP + Tetradecanoate (n-C14:0) -> AMP + Phosphatidylethanolamine (ditetradecanoyl, n-C14:0) + Diphosphate  (cytosol)
   Genes: WP_071676656.1

17. Acyl-(acyl carrier protein):phosphate acyltransferase (C14:1)
   H+ + Phosphate + Cis-tetradec-7-enoyl-[acyl-carrier protein] (n-C14:1) -> Acyl carrier protein + Tetradecanoyl-phosphate (n-C14:1)  (cytosol)
   Genes: WP_071676702.1

18. Acyl-phosphate:glycerol-3-phosphate acyltransferase (C14:1)
   Glycerol 3-phosphate + Tetradecanoyl-phosphate (n-C14:1) -> 1-tetradec-7-enoyl-sn-glycerol 3-phosphate + H+ + Phosphate  (cytosol)
   Genes: WP_071677681.1 or WP_071677954.1

19. 1-tetradec-7-enoyl-sn-glycerol 3-phosphate O-acyltransferase (n-C14:1), EC 2.3.1.51
   1-tetradec-7-enoyl-sn-glycerol 3-phosphate + Cis-tetradec-7-enoyl-[acyl-carrier protein] (n-C14:1) -> Acyl carrier protein + 1,2-ditetradec-7-enoyl-sn-glycerol 3-phosphate  (cytosol)
   Genes: WP_054392159.1 or WP_071677934.1

20. Acylphosphatase (C14:1)
   H2O + Tetradecanoyl-phosphate (n-C14:1) -> 2 H+ + Phosphate + Tetradecenoate (n-C14:1)  (cytosol)
   Genes: WP_071676516.1

21. 2-acyl-glycerophospho-ethanolamine acyltransferase (n-C14:1)
   2-Acyl-sn-glycero-3-phosphoethanolamine (n-C14:1) + ATP + Tetradecenoate (n-C14:1) -> AMP + Phosphatidylethanolamine (ditetradec-7-enoyl, n-C14:1) + Diphosphate  (cytosol)
   Genes: WP_071676656.1

22. Acyl-(acyl carrier protein):phosphate acyltransferase (C16:0)
   H+ + Palmitoyl-ACP (n-C16:0ACP) + Phosphate -> Acyl carrier protein + Hexadecanoyl-phosphate (n-C16:0)  (cytosol)
   Genes: WP_071676702.1

23. Acyl-phosphate:glycerol-3-phosphate acyltransferase (C16:0)
   Glycerol 3-phosphate + Hexadecanoyl-phosphate (n-C16:0) -> 1-hexadecanoyl-sn-glycerol 3-phosphate + H+ + Phosphate  (cytosol)
   Genes: WP_071677681.1 or WP_071677954.1

24. 1-hexadecanoyl-sn-glycerol 3-phosphate O-acyltransferase (n-C16:0), EC 2.3.1.51
   1-hexadecanoyl-sn-glycerol 3-phosphate + Palmitoyl-ACP (n-C16:0ACP) -> Acyl carrier protein + 1,2-dihexadecanoyl-sn-glycerol 3-phosphate  (cytosol)
   Genes: WP_054392159.1 or WP_071676553.1 or WP_071677934.1

25. CDP-diacylglycerol synthetase (n-C16:0), EC 2.7.7.41
   CTP + H+ + 1,2-dihexadecanoyl-sn-glycerol 3-phosphate -> CDP-1,2-dihexadecanoylglycerol + Diphosphate  (cytosol)
   Genes: WP_071677901.1

26. Phosphatidylglycerol synthase (n-C16:0), EC 2.7.8.5
   CDP-1,2-dihexadecanoylglycerol + Glycerol 3-phosphate -> CMP + H+ + Phosphatidylglycerophosphate (dihexadecanoyl, n-C16:0)  (cytosol)

27. Phosphatidylglycerol phosphate phosphatase (n-C16:0), EC 3.1.3.27
   H2O + Phosphatidylglycerophosphate (dihexadecanoyl, n-C16:0) -> Phosphatidylglycerol (dihexadecanoyl, n-C16:0) + Phosphate  (cytosol)

28. Acylphosphatase (C16:0)
   H2O + Hexadecanoyl-phosphate (n-C16:0) -> 2 H+ + Hexadecanoate (n-C16:0) + Phosphate  (cytosol)
   Genes: WP_071676516.1

29. 2-acyl-glycerophospho-ethanolamine acyltransferase (n-C16:0), EC 2.3.1.40
   2-Acyl-sn-glycero-3-phosphoethanolamine (n-C16:0) + ATP + Hexadecanoate (n-C16:0) -> AMP + Phosphatidylethanolamine (dihexadecanoyl, n-C16:0) + Diphosphate  (cytosol)
   Genes: WP_071676656.1

30. Acyl-(acyl carrier protein):phosphate acyltransferase (C16:1)
   H+ + Cis-hexadec-9-enoyl-[acyl-carrier protein] (n-C16:1) + Phosphate -> Acyl carrier protein + Hexadecanoyl-phosphate (n-C16:1)  (cytosol)
   Genes: WP_071676702.1

31. Acyl-phosphate:glycerol-3-phosphate acyltransferase (C16:1)
   Glycerol 3-phosphate + Hexadecanoyl-phosphate (n-C16:1) -> 1-hexadec-9-enoyl-sn-glycerol 3-phosphate + H+ + Phosphate  (cytosol)
   Genes: WP_071677681.1 or WP_071677954.1

32. 1-hexadec-7-enoyl-sn-glycerol 3-phosphate O-acyltransferase (n-C16:1), EC 2.3.1.51
   1-hexadec-9-enoyl-sn-glycerol 3-phosphate + Cis-hexadec-9-enoyl-[acyl-carrier protein] (n-C16:1) -> Acyl carrier protein + 1,2-dihexadec-9-enoyl-sn-glycerol 3-phosphate  (cytosol)
   Genes: WP_054392159.1 or WP_071676553.1 or WP_071677934.1

33. CDP-diacylglycerol synthetase (n-C16:1), EC 2.7.7.41
   CTP + H+ + 1,2-dihexadec-9-enoyl-sn-glycerol 3-phosphate -> CDP-1,2-dihexadec-9-enoylglycerol + Diphosphate  (cytosol)
   Genes: WP_071677901.1

34. Phosphatidylglycerol synthase (n-C16:1), EC 2.7.8.5
   CDP-1,2-dihexadec-9-enoylglycerol + Glycerol 3-phosphate -> CMP + H+ + Phosphatidylglycerophosphate (dihexadec-9-enoyl, n-C16:1)  (cytosol)

35. Phosphatidylglycerol phosphate phosphatase (n-C16:1), EC 3.1.3.27
   H2O + Phosphatidylglycerophosphate (dihexadec-9-enoyl, n-C16:1) -> Phosphatidylglycerol (dihexadec-9-enoyl, n-C16:1) + Phosphate  (cytosol)

36. Acylphosphatase (C16:1)
   H2O + Hexadecanoyl-phosphate (n-C16:1) -> 2 H+ + Hexadecenoate (n-C16:1) + Phosphate  (cytosol)
   Genes: WP_071676516.1

37. 2-acyl-glycerophospho-ethanolamine acyltransferase (n-C16:1)
   2-Acyl-sn-glycero-3-phosphoethanolamine (n-C16:1) + ATP + Hexadecenoate (n-C16:1) -> AMP + Phosphatidylethanolamine (dihexadec-9enoyl, n-C16:1) + Diphosphate  (cytosol)
   Genes: WP_071676656.1

38. Acyl-(acyl carrier protein):phosphate acyltransferase (C18:0)
   H+ + Octadecanoyl-ACP (n-C18:0ACP) + Phosphate -> Acyl carrier protein + Octadecanoyl-phosphate (n-C18:0)  (cytosol)
   Genes: WP_071676702.1

39. Acyl-phosphate:glycerol-3-phosphate acyltransferase (C18:0)
   Glycerol 3-phosphate + Octadecanoyl-phosphate (n-C18:0) -> 1-octadecanoyl-sn-glycerol 3-phosphate + H+ + Phosphate  (cytosol)
   Genes: WP_071677681.1 or WP_071677954.1

40. 1-octadecanoyl-sn-glycerol 3-phosphate O-acyltransferase (n-C18:0), EC 2.3.1.51
   1-octadecanoyl-sn-glycerol 3-phosphate + Octadecanoyl-ACP (n-C18:0ACP) -> Acyl carrier protein + 1,2-dioctadecanoyl-sn-glycerol 3-phosphate  (cytosol)
   Genes: WP_054392159.1 or WP_071676553.1 or WP_071677934.1

41. CDP-diacylglycerol synthetase (n-C18:0), EC 2.7.7.41
   CTP + H+ + 1,2-dioctadecanoyl-sn-glycerol 3-phosphate -> CDP-1,2-dioctadecanoylglycerol + Diphosphate  (cytosol)
   Genes: WP_071677901.1

42. Phosphatidylglycerol synthase (n-C18:0), EC 2.7.8.5
   CDP-1,2-dioctadecanoylglycerol + Glycerol 3-phosphate -> CMP + H+ + Phosphatidylglycerophosphate (dioctadecanoyl, n-C18:0)  (cytosol)

43. Phosphatidylglycerol phosphate phosphatase (n-C18:0), EC 3.1.3.27
   H2O + Phosphatidylglycerophosphate (dioctadecanoyl, n-C18:0) -> Phosphatidylglycerol (dioctadecanoyl, n-C18:0) + Phosphate  (cytosol)

44. Phosphatidate phosphatase (n-C18:0)
   H2O + 1,2-dioctadecanoyl-sn-glycerol 3-phosphate -> 1,2-Diacyl-sn-glycerol (dioctadecanoyl, n-C18:0) + Phosphate  (cytosol)

45. Diacylglycerol kinase (n-C18:0)
   1,2-Diacyl-sn-glycerol (dioctadecanoyl, n-C18:0) + ATP -> ADP + H+ + 1,2-dioctadecanoyl-sn-glycerol 3-phosphate  (cytosol)
   Genes: WP_071676326.1

46. Acylphosphatase (C18:0)
   H2O + Octadecanoyl-phosphate (n-C18:0) -> 2 H+ + Octadecanoate (n-C18:0) + Phosphate  (cytosol)
   Genes: WP_071676516.1

47. 2-acyl-glycerophospho-ethanolamine acyltransferase (n-C18:0), EC 2.3.1.40
   2-Acyl-sn-glycero-3-phosphoethanolamine (n-C18:0) + ATP + Octadecanoate (n-C18:0) -> AMP + Phosphatidylethanolamine (dioctadecanoyl, n-C18:0) + Diphosphate  (cytosol)
   Genes: WP_071676656.1

48. Acyl-(acyl carrier protein):phosphate acyltransferase (C18:1)
   H+ + Cis-octadec-11-enoyl-[acyl-carrier protein] (n-C18:1) + Phosphate -> Acyl carrier protein + Octadecanoyl-phosphate (n-C18:1)  (cytosol)
   Genes: WP_071676702.1

49. Acyl-phosphate:glycerol-3-phosphate acyltransferase (C18:1)
   Glycerol 3-phosphate + Octadecanoyl-phosphate (n-C18:1) -> 1-octadec-11-enoyl-sn-glycerol 3-phosphate + H+ + Phosphate  (cytosol)
   Genes: WP_071677681.1 or WP_071677954.1

50. 1-octadec-7-enoyl-sn-glycerol 3-phosphate O-acyltransferase (n-C18:1), EC 2.3.1.51
   1-octadec-11-enoyl-sn-glycerol 3-phosphate + Cis-octadec-11-enoyl-[acyl-carrier protein] (n-C18:1) -> Acyl carrier protein + 1,2-dioctadec-11-enoyl-sn-glycerol 3-phosphate  (cytosol)
   Genes: WP_054392159.1 or WP_071676553.1 or WP_071677934.1

51. Acylphosphatase (C18:1)
   H2O + Octadecanoyl-phosphate (n-C18:1) -> 2 H+ + Octadecenoate (n-C18:1) + Phosphate  (cytosol)
   Genes: WP_071676516.1

52. 2-acyl-glycerophospho-ethanolamine acyltransferase (n-C18:1)
   2-Acyl-sn-glycero-3-phosphoethanolamine (n-C18:1) + ATP + Octadecenoate (n-C18:1) -> AMP + Phosphatidylethanolamine (dioctadec-11-enoyl, n-C18:1) + Diphosphate  (cytosol)
   Genes: WP_071676656.1

53. 2-acyl-glycerophospho-glycerol acyltransferase (n-C18:1)
   2-Acyl-sn-glycero-3-phosphoglycerol (n-C18:1) + ATP + Octadecenoate (n-C18:1) -> AMP + Phosphatidylglycerol (dioctadec-11-enoyl, n-C18:1) + Diphosphate  (cytosol)
   Genes: WP_071676656.1

54. Diacylglycerol kinase (n-C18:1)
   1,2-Diacyl-sn-glycerol (dioctadec-11-enoyl, n-C18:1) + ATP -> ADP + H+ + 1,2-dioctadec-11-enoyl-sn-glycerol 3-phosphate  (cytosol)
   Genes: WP_071676326.1

55. Glycerophosphodiester phosphodiesterase (Glycerophosphoethanolamine), EC 3.1.4.46
   Sn-Glycero-3-phosphoethanolamine + H2O -> Ethanolamine + Glycerol 3-phosphate + H+  (cytosol)
   Genes: WP_071677930.1

56. Glycerol-3-phosphate acyltransferase (C16:0), EC 2.3.1.15
   Glycerol 3-phosphate + Palmitoyl-ACP (n-C16:0ACP) -> 1-hexadecanoyl-sn-glycerol 3-phosphate + Acyl carrier protein  (cytosol)
   Genes: WP_071676310.1

57. Glycerol-3-phosphate acyltransferase (C16:1), EC 2.3.1.15
   Glycerol 3-phosphate + Cis-hexadec-9-enoyl-[acyl-carrier protein] (n-C16:1) -> 1-hexadec-9-enoyl-sn-glycerol 3-phosphate + Acyl carrier protein  (cytosol)
   Genes: WP_071676310.1

58. Glycerol-3-phosphate acyltransferase (C18:0), EC 2.3.1.15
   Glycerol 3-phosphate + Octadecanoyl-ACP (n-C18:0ACP) -> 1-octadecanoyl-sn-glycerol 3-phosphate + Acyl carrier protein  (cytosol)
   Genes: WP_071676310.1

59. Glycerol-3-phosphate acyltransferase (C18:1), EC 2.3.1.15
   Glycerol 3-phosphate + Cis-octadec-11-enoyl-[acyl-carrier protein] (n-C18:1) -> 1-octadec-11-enoyl-sn-glycerol 3-phosphate + Acyl carrier protein  (cytosol)
   Genes: WP_071676310.1

60. Glycerol-3-phosphate dehydrogenase (NAD), EC 1.1.1.94
   Glycerol 3-phosphate + NAD+ <-> Dihydroxyacetone phosphate + H+ + NADH  (cytosol)
   Genes: WP_071677298.1

61. Glycerophosphodiester phosphodiesterase (Glycerophosphoglycerol), EC 3.1.4.46
   Glycerophosphoglycerol + H2O -> Glycerol + Glycerol 3-phosphate + H+  (cytosol)
   Genes: WP_071677930.1

62. Phosphatidate phosphatase (periplasmic, n-C18:1)
   H2O + 1,2-dioctadec-11-enoyl-sn-glycerol 3-phosphate -> 1,2-Diacyl-sn-glycerol (dioctadec-11-enoyl, n-C18:1) + Phosphate  (periplasm)

63. Phosphatidylglycerol phosphate phosphatase (periplasm, n-C14:0), EC 3.1.3.27
   H2O + Phosphatidylglycerophosphate (didodecanoyl, n-C12:0) -> Phosphatidylglycerol (didodecanoyl, n-C12:0) + Phosphate  (periplasm)

64. Cardiolipin synthase (periplasmic, n-C12:0)
   2 Phosphatidylglycerol (didodecanoyl, n-C12:0) <-> Cardiolipin (tetradodecanoyl, n-C12:0) + Glycerol  (periplasm)
   Genes: WP_071677534.1

65. Cardiolipin hydrolase (periplasm, n-C12:0)
   Cardiolipin (tetradodecanoyl, n-C12:0) + H2O -> H+ + 1,2-didodecanoyl-sn-glycerol 3-phosphate + Phosphatidylglycerol (didodecanoyl, n-C12:0)  (periplasm)

66. Phospholipase A2 (phosphatidate, n-C12:0) (periplasm), EC 3.1.1.4
   H2O + 1,2-didodecanoyl-sn-glycerol 3-phosphate -> 1-dodecanoyl-sn-glycerol 3-phosphate + Dodecanoate (n-C12:0) + H+  (periplasm)

67. Lysophospholipase L1 (2-acylglycerophosphotidate, n-C12:0) (periplasm), EC 3.1.1.5
   1-dodecanoyl-sn-glycerol 3-phosphate + H2O -> Dodecanoate (n-C12:0) + Glycerol 3-phosphate + H+  (periplasm)

68. Cardiolipin synthase (periplasmic, n-C14:0)
   2 Phosphatidylglycerol (ditetradecanoyl, n-C14:0) <-> Cardiolipin (tetratetradecanoyl, n-C14:0) + Glycerol  (periplasm)
   Genes: WP_071677534.1

69. Cardiolipin hydrolase (periplasm, n-C14:0)
   Cardiolipin (tetratetradecanoyl, n-C14:0) + H2O -> H+ + 1,2-ditetradecanoyl-sn-glycerol 3-phosphate + Phosphatidylglycerol (ditetradecanoyl, n-C14:0)  (periplasm)

70. Phospholipase A2 (phosphatidate, n-C14:0) (periplasm), EC 3.1.1.4
   H2O + 1,2-ditetradecanoyl-sn-glycerol 3-phosphate -> 1-tetradecanoyl-sn-glycerol 3-phosphate + H+ + Tetradecanoate (n-C14:0)  (periplasm)

71. Lysophospholipase L1 (2-acylglycerophosphotidate, n-C14:0) (periplasm), EC 3.1.1.5
   1-tetradecanoyl-sn-glycerol 3-phosphate + H2O -> Glycerol 3-phosphate + H+ + Tetradecanoate (n-C14:0)  (periplasm)

72. Cardiolipin synthase (periplasmic, n-C16:0)
   2 Phosphatidylglycerol (dihexadecanoyl, n-C16:0) <-> Cardiolipin (tetrahexadecanoyl, n-C16:0) + Glycerol  (periplasm)
   Genes: WP_071677534.1

73. Cardiolipin hydrolase (periplasm, n-C16:0)
   Cardiolipin (tetrahexadecanoyl, n-C16:0) + H2O -> H+ + 1,2-dihexadecanoyl-sn-glycerol 3-phosphate + Phosphatidylglycerol (dihexadecanoyl, n-C16:0)  (periplasm)

74. Phospholipase A2 (phosphatidate, n-C16:0) (periplasm), EC 3.1.1.4
   H2O + 1,2-dihexadecanoyl-sn-glycerol 3-phosphate -> 1-hexadecanoyl-sn-glycerol 3-phosphate + H+ + Hexadecanoate (n-C16:0)  (periplasm)

75. Lysophospholipase L1 (2-acylglycerophosphotidate, n-C16:0) (periplasm), EC 3.1.1.5
   1-hexadecanoyl-sn-glycerol 3-phosphate + H2O -> Glycerol 3-phosphate + H+ + Hexadecanoate (n-C16:0)  (periplasm)

76. Phospholipase A2 (phosphatidylglycerol, n-C16:0) (periplasm)
   H2O + Phosphatidylglycerol (dihexadecanoyl, n-C16:0) -> 1-Acyl-sn-glycero-3-phosphoglycerol (n-C16:0) + H+ + Hexadecanoate (n-C16:0)  (periplasm)

77. Lysophospholipase L1 (2-acylglycerophosphoglycerol, n-C16:0) (periplasm)
   1-Acyl-sn-glycero-3-phosphoglycerol (n-C16:0) + H2O -> Glycerophosphoglycerol + H+ + Hexadecanoate (n-C16:0)  (periplasm)

78. Cardiolipin synthase (periplasmic, n-C16:1)
   2 Phosphatidylglycerol (dihexadec-9-enoyl, n-C16:1) <-> Cardiolipin (tetrahexadec-9-enoyl, n-C16:1) + Glycerol  (periplasm)
   Genes: WP_071677534.1

79. Cardiolipin hydrolase (periplasm, n-C16:1)
   Cardiolipin (tetrahexadec-9-enoyl, n-C16:1) + H2O -> H+ + 1,2-dihexadec-9-enoyl-sn-glycerol 3-phosphate + Phosphatidylglycerol (dihexadec-9-enoyl, n-C16:1)  (periplasm)

80. Phospholipase A2 (phosphatidate, n-C16:1) (periplasm)
   H2O + 1,2-dihexadec-9-enoyl-sn-glycerol 3-phosphate -> 1-hexadec-9-enoyl-sn-glycerol 3-phosphate + H+ + Hexadecenoate (n-C16:1)  (periplasm)

81. Lysophospholipase L1 (2-acylglycerophosphotidate, n-C16:1) (periplasm)
   1-hexadec-9-enoyl-sn-glycerol 3-phosphate + H2O -> Glycerol 3-phosphate + H+ + Hexadecenoate (n-C16:1)  (periplasm)

82. Cardiolipin synthase (periplasmic, n-C18:0)
   2 Phosphatidylglycerol (dioctadecanoyl, n-C18:0) <-> Cardiolipin (tetraoctadecanoyl, n-C18:0) + Glycerol  (periplasm)
   Genes: WP_071677534.1

83. Cardiolipin hydrolase (periplasm, n-C18:0)
   Cardiolipin (tetraoctadecanoyl, n-C18:0) + H2O -> H+ + 1,2-dioctadecanoyl-sn-glycerol 3-phosphate + Phosphatidylglycerol (dioctadecanoyl, n-C18:0)  (periplasm)

84. Phospholipase A2 (phosphatidate, n-C18:0) (periplasm), EC 3.1.1.4
   H2O + 1,2-dioctadecanoyl-sn-glycerol 3-phosphate -> 1-octadecanoyl-sn-glycerol 3-phosphate + H+ + Octadecanoate (n-C18:0)  (periplasm)

85. Lysophospholipase L1 (2-acylglycerophosphotidate, n-C18:0) (periplasm), EC 3.1.1.5
   1-octadecanoyl-sn-glycerol 3-phosphate + H2O -> Glycerol 3-phosphate + H+ + Octadecanoate (n-C18:0)  (periplasm)

86. Phosphatidylglycerol phosphate phosphatase (periplasm, n-C14:0)
   H2O + Phosphatidylglycerophosphate (ditetradecanoyl, n-C14:0) -> Phosphatidylglycerol (ditetradecanoyl, n-C14:0) + Phosphate  (periplasm)

87. Phosphatidylglycerol phosphate phosphatase (periplasm, n-C16:0), EC 3.1.3.27
   H2O + Phosphatidylglycerophosphate (dihexadecanoyl, n-C16:0) -> Phosphatidylglycerol (dihexadecanoyl, n-C16:0) + Phosphate  (periplasm)

88. Phosphatidylglycerol phosphate phosphatase (periplasm, n-C16:1), EC 3.1.3.27
   H2O + Phosphatidylglycerophosphate (dihexadec-9-enoyl, n-C16:1) -> Phosphatidylglycerol (dihexadec-9-enoyl, n-C16:1) + Phosphate  (periplasm)

89. Phosphatidylglycerol phosphate phosphatase (periplasm, n-C18:0), EC 3.1.3.27
   H2O + Phosphatidylglycerophosphate (dioctadecanoyl, n-C18:0) -> Phosphatidylglycerol (dioctadecanoyl, n-C18:0) + Phosphate  (periplasm)

90. Phospholipase A1 (phosphatidylethanolamine, n-C12:0) (periplasm)
   H2O + Phosphatidylethanolamine (didodecanoyl, n-C12:0) -> 2-Acyl-sn-glycero-3-phosphoethanolamine (n-C12:0) + Dodecanoate (n-C12:0) + H+  (periplasm)

91. Phospholipase A1 (phosphatidylethanolamine, n-C14:0) (periplasm)
   H2O + Phosphatidylethanolamine (ditetradecanoyl, n-C14:0) -> 2-Acyl-sn-glycero-3-phosphoethanolamine (n-C14:0) + H+ + Tetradecanoate (n-C14:0)  (periplasm)

92. Phospholipase A1 (phosphatidylethanolamine, n-C14:1) (periplasm)
   H2O + Phosphatidylethanolamine (ditetradec-7-enoyl, n-C14:1) -> 2-Acyl-sn-glycero-3-phosphoethanolamine (n-C14:1) + H+ + Tetradecenoate (n-C14:1)  (periplasm)

93. Phospholipase A1 (phosphatidylethanolamine, n-C16:0) (periplasm), EC 3.1.1.32
   H2O + Phosphatidylethanolamine (dihexadecanoyl, n-C16:0) -> 2-Acyl-sn-glycero-3-phosphoethanolamine (n-C16:0) + H+ + Hexadecanoate (n-C16:0)  (periplasm)

94. Phospholipase A1 (phosphatidylethanolamine, n-C16:1) (periplasm)
   H2O + Phosphatidylethanolamine (dihexadec-9enoyl, n-C16:1) -> 2-Acyl-sn-glycero-3-phosphoethanolamine (n-C16:1) + H+ + Hexadecenoate (n-C16:1)  (periplasm)

95. Phospholipase A1 (phosphatidylethanolamine, n-C18:0) (periplasm), EC 3.1.1.32
   H2O + Phosphatidylethanolamine (dioctadecanoyl, n-C18:0) -> 2-Acyl-sn-glycero-3-phosphoethanolamine (n-C18:0) + H+ + Octadecanoate (n-C18:0)  (periplasm)

96. Phospholipase A1 (phosphatidylethanolamine, n-C18:1) (periplasm)
   H2O + Phosphatidylethanolamine (dioctadec-11-enoyl, n-C18:1) -> 2-Acyl-sn-glycero-3-phosphoethanolamine (n-C18:1) + H+ + Octadecenoate (n-C18:1)  (periplasm)

97. Phospholipase A1 (phosphatidylglycerol, n-C18:1) (periplasm)
   H2O + Phosphatidylglycerol (dioctadec-11-enoyl, n-C18:1) -> 2-Acyl-sn-glycero-3-phosphoglycerol (n-C18:1) + H+ + Octadecenoate (n-C18:1)  (periplasm)

98. Phospholipase A2 (phosphatidate, n-C14:1) (periplasm), EC 3.1.1.4
   H2O + 1,2-ditetradec-7-enoyl-sn-glycerol 3-phosphate -> 1-tetradec-7-enoyl-sn-glycerol 3-phosphate + H+ + Tetradecenoate (n-C14:1)  (periplasm)

99. Lysophospholipase L1 (2-acylglycerophosphotidate, n-C14:1) (periplasm), EC 3.1.1.5
   1-tetradec-7-enoyl-sn-glycerol 3-phosphate + H2O -> Glycerol 3-phosphate + H+ + Tetradecenoate (n-C14:1)  (periplasm)

100. Phospholipase A2 (phosphatidate, n-C18:1) (periplasm)
   H2O + 1,2-dioctadec-11-enoyl-sn-glycerol 3-phosphate -> 1-octadec-11-enoyl-sn-glycerol 3-phosphate + H+ + Octadecenoate (n-C18:1)  (periplasm)

101. Lysophospholipase L1 (2-acylglycerophosphotidate, n-C18:1) (periplasm)
   1-octadec-11-enoyl-sn-glycerol 3-phosphate + H2O -> Glycerol 3-phosphate + H+ + Octadecenoate (n-C18:1)  (periplasm)

Subsystem: Glycerophospholipid metabolism